One subsystem of Psolitum (Penicillium-GEMs), a genome-scale metabolic model of Penicillium solitum: 4 reactions and 2 genes.
The model file names no subsystems; reactions are grouped by the subsystem or pathway that their identifiers have in BiGG, VMH, KEGG or MetaCyc, so a group may be only a fragment of its pathway.

1. no name ENZRXN-16191
   4-chlorophenol + H+ + oxygen + NADPH => H2O + 4-chlorocatechol + NADP+  (CCO-CYTOSOL)
   Genes: PENSP10T00000000244 or PENSP10T00000006384

2. no name ENZRXN-16197
   NADPH + oxygen + H+ + 3-chlorophenol => 4-chlorocatechol + H2O + NADP+  (CCO-CYTOSOL)
   Genes: PENSP10T00000000244 or PENSP10T00000006384

3. no name ENZRXN-16196
   NADPH + H+ + oxygen + 3-chlorophenol => NADP+ + H2O + 3-chlorocatechol  (CCO-CYTOSOL)
   Genes: PENSP10T00000000244 or PENSP10T00000006384

4. no name ENZRXN-16195
   NADPH + 2-chlorophenol + H+ + oxygen => H2O + 3-chlorocatechol + NADP+  (CCO-CYTOSOL)
   Genes: PENSP10T00000000244 or PENSP10T00000006384

Subsystem: chlorinated phenols degradation